EMBL GEMs Brachyspira alvinipulli ATCC 51933, a genome-scale metabolic model of Brachyspira alvinipulli ATCC 51933: subsystems with one or two reactions
The model file names no subsystems; reactions are grouped by the subsystem or pathway that their identifiers have in BiGG, VMH, KEGG or MetaCyc, so a group may be only a fragment of its pathway.

Aromatic Acid Breakdown
1. HPA permease (3HOXPACt2pp)
   H+ [periplasm] + 3 Hydroxyphenylacetic acid [periplasm] => H+ [cytosol] + 3 Hydroxyphenylacetic acid [cytosol]
2. HPA monooxygenase (3HPAOX), EC 1.14.14.9
   H+ + NADH + O2 + 3 Hydroxyphenylacetic acid => H2O + NAD+ + 3-4-Dihydroxyphenylacetate  (cytosol)
   Genes: WP_028329858.1 and WP_028329983.1

Aromatic Compounds Degradation, B Ketoadipate pathway
1. 3-oxoadipate CoA-transferase (3OADPCOAT), EC 2.8.3.6
   Succinyl-CoA + 3-Oxoadipate => 3-Oxoadipyl-CoA + Succinate  (cytosol)

Benzoate degradation
1. 3-oxoadipyl-CoA thiolase (3OXCOAT), EC 2.3.1.174
   CoA + 3-Oxoadipyl-CoA => Acetyl-CoA + Succinyl-CoA  (cytosol)
   Genes: WP_028329378.1 or WP_028330349.1

Pyruvate Met
1. Acylphosphatase (2) (ACYP_2), EC 3.6.1.7
   Acetyl phosphate + H2O => Acetate + H+ + Phosphate  (cytosol)
   Genes: WP_028330400.1

Nucleotides and nucleic acids
1. Deoxycytidine kinase (ADADir), EC 2.7.1.145, 2.7.1.213, 2.7.1.74
   ATP + Deoxycytidine => ADP + DCMP + H+  (cytosol)

Nucleotide Metabolism
1. Adenylate kinase (Inorganic triphosphate) (ADK2), EC 2.7.4.3
   AMP + Inorganic triphosphate <=> ADP + Diphosphate  (cytosol)
   Genes: WP_028329279.1
2. CTP synthase  NH3 (CTPS1), EC 6.3.4.2
   ATP + Ammonium + UTP => ADP + CTP + 2 H+ + Phosphate  (cytosol)
   Genes: WP_028331181.1

Nucleotides
1. Adenylate kinase (d form) (ADKd)
   DAMP + DATP <=> 2 DADP  (cytosol)
   Genes: WP_028329279.1

Thiamine metabolism
1. 4 amino 5 hydroxymethyl 2 methylpyrimidine synthetase (AHMMPS)
   5-amino-1-(5-phospho-D-ribosyl)imidazole + 2 H+ => 4-Amino-5-hydroxymethyl-2-methylpyrimidine + Glycolaldehyde + Phosphate  (cytosol)

IMP Biosynthesis
1. Phosphoribosylaminoimidazole carboxylase (AIRCr), EC 4.1.1.21
   5-amino-1-(5-phospho-D-ribosyl)imidazole + CO2 <=> 5-amino-1-(5-phospho-D-ribosyl)imidazole-4-carboxylate + H+  (cytosol)
   Genes: WP_028328950.1

Glycerolipid metabolism
1. Alcohol dehydrogenase  glycerol  NADP (ALCD19y), EC 1.1.1.72
   D-Glyceraldehyde + H+ + NADPH => Glycerol + NADP+  (cytosol)
   Genes: WP_028329402.1
2. D-Glyceraldehyde dehydrogenase (GLYALDDr), EC 1.2.1.3
   D-Glyceraldehyde + H2O + NAD+ => (R)-Glycerate + 2 H+ + NADH  (cytosol)
   Genes: WP_028328483.1

Tryptophan metabolism
1. Aldehyde dehydrogenase (indole-3-acetaldehyde, NAD) (ALDD20x), EC 1.2.1.3
   H2O + NAD+ + Indole 3 acetaldehyde => 2 H+ + NADH + Indole 3 acetate  (cytosol)
   Genes: WP_028328483.1
2. Tryptophan transaminase (TRPTA), EC 2.6.1.27
   2-Oxoglutarate + L-Tryptophan <=> L-Glutamate + Indolepyruvate  (cytosol)
   Genes: WP_028328627.1

Purine metabolism
1. Allantoin transport in via proton symport (ALLTNt2r)
   Allantoin [extracellular space] + H+ [extracellular space] <=> Allantoin [cytosol] + H+ [cytosol]
2. Deoxyguanosine kinase (DGNSK), EC 2.7.1.113, 2.7.1.145, 2.7.1.74
   ATP + Deoxyguanosine => ADP + DGMP + H+  (cytosol)

Ubiquinone Biosynthesis
1. S-adenosylmethione:2-demthylmenaquinone methyltransferase (menaquinone 8) (AMMQT8)
   2-Demethylmenaquinone 8 + S-Adenosyl-L-methionine + H+ => S-Adenosyl-L-homocysteine + Menaquinol 8  (cytosol)

Sulfur metabolism
1. Adenosine 5'-phosphosulfate reductase; (APSR), EC 1.8.4.10
   Adenosine 5'-phosphosulfate + Reduced thioredoxin => AMP + 2 H+ + Sulfite + Oxidized thioredoxin  (cytosol)
2. Thiosulfate Reductase (TSULR3e), EC 2.8.1.3
   2 Reduced glutathione + Thiosulfate <=> Oxidized glutathione + Hydrogen sulfide + Sulfite  (cytosol)

ATP-driven transport
1. L-arginine transport via ABC system (ARGabc), EC 3.6.3.21
   ATP [cytosol] + H2O [cytosol] + L-Arginine [extracellular space] => ADP [cytosol] + L-Arginine [cytosol] + H+ [cytosol] + Phosphate [cytosol]
   Genes: WP_028329235.1 and WP_028330016.1 and WP_028330250.1

Urea cycle/amino group metabolism
1. Arginase (ARGN), EC 3.5.3.1
   L-Arginine + H2O => Ornithine + Urea  (cytosol)
   Genes: WP_028328772.1

Glycine, serine and threonine metabolism
1. Betaine-aldehyde dehydrogenase (BETALDHx), EC 1.2.1.8
   Betaine aldehyde + H2O + NAD+ => Glycine betaine + 2 H+ + NADH  (cytosol)

Starch and sucrose metabolism
1. Beta-glucosidase (BGLA), EC 3.2.1.74
   H2O + Cellobiose => 2 D-Glucose  (cytosol)
   Genes: WP_028329873.1

Coenzymes and prosthetic groups
1. Biotin synthase (BTS_1), EC 2.8.1.6
   Dethiobiotin + 2 Sulfur => Biotin + H+ + Hydrogen sulfide  (cytosol)
   Genes: WP_028330984.1

Cellulose Metabolism
1. Celluase (CELASE2)
   2 H2O + Cellulose (n=6 repeating units) => 3 Cellobiose  (cytosol)

Other Amino Acid Metabolism
1. Choline dehydrogenase (CHOLD), EC 1.1.1.1
   Choline + NAD+ => Betaine aldehyde + H+ + NADH  (cytosol)
   Genes: WP_028330517.1

Transport, ABC system
1. Choline sulfate ABC transporter (CHOLSabc)
   ATP [cytosol] + H2O [cytosol] + Choline sulfate [periplasm] => ADP [cytosol] + H+ [cytosol] + Phosphate [cytosol] + Choline sulfate [cytosol]

Alternate Carbon and Nitrogen source, Amines and Polyamines Metabolism
1. CHOLINE-SULFATASE-RXN (CHOLSH), EC 3.1.6.6
   H2O + Choline sulfate => Choline + H+ + Sulfate  (cytosol)
   Genes: WP_028329686.1

Membrane bioenergetics
1. Menauinol oxidase  72 protons (CYTB_B3)
   4 H+ [cytosol] + 0.5 O2 [cytosol] + Menaquinol 7 [cytosol] => H2O [cytosol] + 4 H+ [extracellular space] + Menaquinone 7 [cytosol]

Fatty Acid Metabolism
1. Palmitoyl CoA desaturase  n C160CoA   n C161CoA (DESAT16), EC 1.14.19.1
   H+ + NADPH + O2 + Palmitoyl-CoA (n-C16:0CoA) => 2 H2O + Hexadecenoyl-CoA (n-C16:1CoA) + NADP+  (cytosol)

Riboflavin metabolism
1. GTP cyclohydrolase II (GTPCII)
   GTP + 3 H2O => Formate + 2 H+ + Diphosphate + 2 5 Diamino 6 hydroxy 4 5 phosphoribosylamino pyrimidine  (cytosol)
   Genes: WP_028329144.1
2. Diaminohydroxyphosphoribosylaminopyrimidine deaminase (DHPPDA)
   H+ + H2O + 2 5 Diamino 6 hydroxy 4 5 phosphoribosylamino pyrimidine => 5-Amino-6-(5'-phosphoribosylamino)uracil + Ammonium  (cytosol)
   Genes: WP_028329142.1

Glutamate metabolism
1. Glutamine synthetase (GLNS), EC 6.3.1.2
   ATP + L-Glutamate + Ammonium => ADP + L-Glutamine + H+ + Phosphate  (cytosol)
   Genes: WP_028328436.1
2. Glutamate dehydrogenase (NADP) (GLUDy), EC 1.4.1.4
   L-Glutamate + H2O + NADP+ <=> 2-Oxoglutarate + H+ + NADPH + Ammonium  (cytosol)
   Genes: WP_028329724.1

Glucan Metabolism
1. Glucan hydrolysis by beta-1,4- and beta-1,3 glucosidase (GLS)
   3 H2O + Beta-1,3/1,4-glucan (Barley, n=4, Glc beta1->3,4 Glc) => 4 D-Glucose  (cytosol)
   Genes: WP_028329873.1
2. Glucan hydrolysis by beta-1,4- and beta-1,3 glucosidase (GLS2)
   5 H2O + Beta-1,3/1,4-glucan (Barley, n=6, Glc beta1->3,4 Glc) => 6 D-Glucose  (cytosol)
   Genes: WP_028329873.1

Putative Transporters
1. 4-aminobutyrate/glutamate antiport (GLUABUTt7)
   4-Aminobutanoate [cytosol] + L-Glutamate [extracellular space] <=> L-Glutamate [cytosol] + 4-Aminobutanoate [extracellular space]

Glyoxylate Metabolism
1. Glycerate kinase (GLYCK), EC 2.7.1.31
   ATP + (R)-Glycerate => 3-Phospho-D-glycerate + ADP + H+  (cytosol)
   Genes: WP_028330326.1

Glyoxylate and dicarboxylate metabolism
1. Glycolate oxidase (GLYCTO1), EC 1.1.3.15
   Glycolate + O2 => Glyoxylate + Hydrogen peroxide  (cytosol)
2. Serine-glyoxilate aminotransferase (SPT_syn), EC 2.6.1.45
   Glyoxylate + L-Serine <=> Glycine + Hydroxypyruvate  (cytosol)
   Genes: WP_028328478.1

Calvin cycle/Pentose phosphate pathway
1. Glyoxalase I; Ni-dependent (GLYOX_1), EC 4.4.1.5
   (R)-S-Lactoylglutathione <=> Reduced glutathione + Methylglyoxal  (cytosol)

Glutathione metabolism
1. Glutathione peridoxase (GTHPi), EC 1.11.1.9
   2 Reduced glutathione + Hydrogen peroxide => Oxidized glutathione + 2 H2O  (cytosol)
   Genes: WP_028330617.1 or WP_080513319.1

Butanoate metabolism
1. HCO3 equilibration reaction (HCO3E), EC 4.2.1.1
   CO2 + H2O <=> H+ + Bicarbonate  (cytosol)
   Genes: none (spontaneous)

Fatty acid elongation
1. B-ketoacyl synthetase (palmitate, n-C16:0) (KAS8), EC 2.3.1.85
   Acetyl-CoA + 20 H+ + 7 Malonyl-CoA + 14 NADPH => 7 CO2 + 8 CoA + 6 H2O + Hexadecanoate (n-C16:0) + 14 NADP+  (cytosol)
   Genes: WP_028328652.1 and WP_028331012.1

Laminarine Metabolism
1. Laminaribiase (LMN2)
   H2O + Laminaribiose => 2 D-Glucose  (cytosol)
   Genes: WP_028329873.1

Inositol phosphate metabolism
1. Myo Inositol 1 phosphate synthase (MI1PS), EC 5.5.1.4
   D-Glucose 6-phosphate => 1D-myo-Inositol 1-phosphate  (cytosol)

1 2 Propanediol Catabolism
1. Methylmalonate-semialdehyde dehydrogenase (propanol) (MMSAD2), EC 1.2.1.87
   CoA + NAD+ + Propanal <=> H+ + NADH + Propanoyl-CoA  (cytosol)
   Genes: WP_028329344.1

Inositol Metabolism
1. Methylmalonate-semialdehyde dehydrogenase (malonic semialdehyde) (MMSAD3), EC 1.2.1.27
   CoA + Malonate semialdehyde + NAD+ => Acetyl-CoA + CO2 + NADH  (cytosol)
   Genes: WP_028329344.1

Biomass and maintenance functions
1. Nucleoside-triphosphatase (ATP) (NTP1), EC 3.6.4.9
   ATP + H2O => ADP + H+ + Phosphate  (cytosol)
   Genes: WP_028328532.1 or WP_028329896.1 or WP_028330440.1
2. ATP maintenance requirement (ATPM), EC 3.6.1.15, 3.6.1.3, 3.6.1.5
   ATP + H2O => ADP + H+ + Phosphate  (cytosol)
   Genes: none (spontaneous)

Nitrite metabolism
1. NTRARz
   Nitrate + Reduced thioredoxin => H2O + Nitrite + Oxidized thioredoxin  (cytosol)
   Genes: WP_028329848.1

Central Metabolism
1. 3-oxoacid CoA-transferase (Succinyl-CoA: acetoacetate) (OCOAT1), EC 2.8.3.5
   Acetoacetate + Succinyl-CoA => Acetoacetyl-CoA + Succinate  (cytosol)
   Genes: WP_028330668.1
2. Pyruvate,phosphate dikinase. (PPDK), EC 2.7.9.1
   ATP + Phosphate + Pyruvate => AMP + H+ + Phosphoenolpyruvate + Diphosphate  (cytosol)
   Genes: WP_028330094.1

Folate biosynthesis
1. PABB, EC 2.6.1.85
   Chorismate + Ammonium => 4-amino-4-deoxychorismate + H2O  (cytosol)

TCA cycle
1. Pyruvate carboxylase (PC), EC 6.4.1.1
   ATP + Bicarbonate + Pyruvate => ADP + H+ + Oxaloacetate + Phosphate  (cytosol)
   Genes: WP_028330215.1

Anaplerotic Reactions
1. Inorganic diphosphatase (PPA), EC 3.6.1.1
   H2O + Diphosphate => H+ + 2 Phosphate  (cytosol)
   Genes: WP_028330618.1
2. Phosphoenolpyruvate carboxykinase (PPCK), EC 4.1.1.49
   ATP + Oxaloacetate => ADP + CO2 + Phosphoenolpyruvate  (cytosol)
   Genes: WP_028329471.1

Secondary transporters
1. D sorbitol transport in via proton symport (SBTt2)
   H+ [extracellular space] + D-Sorbitol [extracellular space] => H+ [cytosol] + D-Sorbitol [cytosol]

Cofactor Metabolism
1. SHCHCS
   Isochorismate + Succinic semialdehyde => 2-Succinyl-6-hydroxy-2,4-cyclohexadiene-1-carboxylate + Pyruvate  (cytosol)

Alanine, aspartate and glutamate metabolism
1. Serine-pyruvate aminotransferase (SPTc), EC 2.6.1.51
   Pyruvate + L-Serine <=> L-Alanine + Hydroxypyruvate  (cytosol)
   Genes: WP_028328478.1

Oxidoreduction of electron transfer metabolites
1. Succinyl-coA reductase (NADPH) (SSCOARy), EC 1.2.1.76
   H+ + NADPH + Succinyl-CoA <=> CoA + NADP+ + Succinic semialdehyde  (cytosol)

Aromatic Compound degradation
1. Succinyl:benzoate CoA transferase (SUCBZT1)
   4 H+ + Succinyl-CoA + Benzoate <=> Succinate + Benzoyl-CoA  (cytosol)
   Genes: WP_028330668.1
2. Succinyl:4-hydroxybenzoate CoA transferase (SUCBZT2)
   4-Hydroxybenzoate + Succinyl-CoA <=> Succinate + 4 hydroxybenoyl CoA  (cytosol)
   Genes: WP_028330668.1

SUCC transport
1. Succinate transport via ABC system (SUCCabc)
   ATP [cytosol] + H2O [cytosol] + Succinate [extracellular space] => ADP [cytosol] + H+ [cytosol] + Phosphate [cytosol] + Succinate [cytosol]
   Genes: WP_038375233.1

Glycine, serine, alanine, and threonine metabolism
1. L-allo-Threonine Aldolase (THRA2i), EC 4.1.2.5
   L-Allo-threonine => Acetaldehyde + Glycine  (cytosol)
   Genes: WP_028330022.1
2. Threonine aldolase (THRAi), EC 4.1.2.5
   L-Threonine => Acetaldehyde + Glycine  (cytosol)
   Genes: WP_028330022.1 or WP_028330575.1